A KEGG organism pathway
Organism: Afipia carboxidovorans OM4 (Prokaryotes > Bacteria > Alphaproteobacteria > Afipia)
Projected from a reference pathway through KEGG orthologs, so not all of it need apply to this organism.

## Genes
* recJ (OCA4_c20060): single-stranded-DNA-specific exonuclease RecJ [K07462; EC 3.1.-.-]
* ssb1 (OCA4_c17950): single-stranded DNA-binding protein Ssb [K03111]
* ssb2 (OCA4_c24550): single-stranded DNA-binding protein Ssb [K03111]
* OCA4_pOC167B00050: putative single-stranded DNA-binding protein [K03111]
* OCA4_pOC167B01250: putative single-stranded DNA-binding protein [K03111]
* recF (OCA4_c00040): DNA replication and repair protein RecF [K03629]
* recO (OCA4_c21700): DNA repair protein RecO [K03584]
* recR (OCA4_c05960): recombination protein RecR [K06187]
* recA (OCA4_c25510): recombinase A [K03553]
* polA (OCA4_c05740): DNA polymerase I [K02335; EC 2.7.7.7]
* ruvA (OCA4_c08140): holliday junction ATP-dependent DNA helicase RuvA [K03550]
* ruvB (OCA4_c08160): holliday junction ATP-dependent DNA helicase RuvB [K03551; EC 5.6.2.4]
* ruvC (OCA4_c08130): holliday junction DNA nuclease RuvC [K01159; EC 3.1.21.10]
* OCA4_c24400: hypothetical protein [K01159; EC 3.1.21.10]
* recG (OCA4_c18180): ATP-dependent DNA helicase RecG [K03655; EC 5.6.2.4]
* dnaE1 (OCA4_c20690): DNA polymerase III subunit alpha [K02337; EC 2.7.7.7]
* dnaN (OCA4_c00020): DNA polymerase III subunit beta [K02338; EC 2.7.7.7]
* dnaX (OCA4_c05940): DNA polymerase III subunit tau [K02343; EC 2.7.7.7]
* OCA4_c01640: putative DNA polymerase III, delta subunit [K02340; EC 2.7.7.7]
* OCA4_c19020: putative DNA polymerase III subunit [K02341; EC 2.7.7.7]
* dnaQ (OCA4_c01430): DNA polymerase III subunit epsilon [K02342; EC 2.7.7.7]
* OCA4_c16910: putative DNA polymerase III, chi subunit [K02339; EC 2.7.7.7]
* priA (OCA4_c33040): primosomal assembly protein PriA [K04066; EC 5.6.2.4]

Name of this pathway: Homologous recombination - Afipia carboxidovorans OM4
KEGG pathway oco03440
Class: Genetic Information Processing > Replication and repair
